EMBL GEMs Photobacterium kishitanii ATCC BAA 1194: Mannan Metabolism
Organism: Photobacterium kishitanii ATCC BAA 1194
3 reactions and 1 gene.
The model file names no subsystems; reactions are grouped by the subsystem or pathway that their identifiers have in BiGG, VMH, KEGG or MetaCyc, so a group may be only a fragment of its pathway.

1. Mannase (MANA3)
   H2O + Mannotetraose => D-Mannose + Mannotriose (beta-1,4)  (cytosol)
   Genes: WP_045045622.1

2. Mannase (MANA2)
   H2O + Mannotriose (beta-1,4) => D-Mannose + Mannobiose (beta-1,4)  (cytosol)
   Genes: WP_045045622.1

3. Mannase (MANA1)
   H2O + Mannobiose (beta-1,4) => 2 D-Mannose  (cytosol)
   Genes: WP_045045622.1